Organism: Bifidobacterium felsineum. Proteins placed by automatic annotation (unreviewed entries).

Sub-pathway: AMP from IMP
Step 1 of 2: adenylosuccinate synthase (EC 6.3.4.4). Genes: purA (CSQ86_00690, A0A2M9HLG8)
  IMP + L-aspartate + GTP = N(6)-(1,2-dicarboxyethyl)-AMP + GDP + phosphate + 2 H(+) [RHEA:15753]

Pathway: AMP biosynthesis via de novo pathway (purine metabolism) in Bifidobacterium felsineum.
